Organism: Candidatus Formimonas warabiya DCMF, genome GCF_002777255.1 (Clostridia); 1 of 18 orthologous groups of one pathway present.

- TraF, Type IV secretion/DNA transfer system protease TraF (COG4959): DCMF_RS20105 (WP_257790981.1, 114 aa)
Not found in this genome: VirB1 (COG6031), VirB2 (COG3838), VirB3 (COG3702), VirB4 (COG3451), VirB5 (COG6032), VirB6 (COG3704), VirB7 (COG6033), VirB8 (COG3736), VirB9 (COG3504), VirB10 (COG2948), VirB11 (COG0630), VirD2 (COG3843), VirD4 (COG3505), VirJ (COG3946), TrbD (COG5268), TrbF (COG3701), TrbL (COG3846)

Pathway or system: Type IV secretion system.
